Glutathione metabolism in Cottoperca gobio

Class: Sulfur metabolism. Proteins placed by automatic annotation (unreviewed entries).

Member: gamma-glutamyltransferase (EC 2.3.2.2); glutathione gamma-glutamate hydrolase (EC 3.4.19.13). Genes: ggt7 (A0A6J2Q161), ggt5a (A0A6J2QBQ5)
  an N-terminal (5-L-glutamyl)-[peptide] + an alpha-amino acid = 5-L-glutamyl amino acid + an N-terminal L-alpha-aminoacyl-[peptide] [RHEA:23904]
  glutathione + H2O = L-cysteinylglycine + L-glutamate [RHEA:28807]
  an S-substituted glutathione + H2O = an S-substituted L-cysteinylglycine + L-glutamate [RHEA:59468]
Member: gamma-glutamyltransferase (EC 2.3.2.2); glutathione gamma-glutamate hydrolase (EC 3.4.19.13). Genes: ggt5b (A0A6J2QTT9)
  an N-terminal (5-L-glutamyl)-[peptide] + an alpha-amino acid = 5-L-glutamyl amino acid + an N-terminal L-alpha-aminoacyl-[peptide] [RHEA:23904]
  an S-substituted glutathione + H2O = an S-substituted L-cysteinylglycine + L-glutamate [RHEA:59468]
  glutathione + H2O = L-cysteinylglycine + L-glutamate [RHEA:28807]
Member: glutathione gamma-glutamate hydrolase (EC 3.4.19.13); gamma-glutamyltransferase (EC 2.3.2.2). Genes: LOC115008574 (A0A6J2PRD6)
  glutathione + H2O = L-cysteinylglycine + L-glutamate [RHEA:28807]
  an N-terminal (5-L-glutamyl)-[peptide] + an alpha-amino acid = 5-L-glutamyl amino acid + an N-terminal L-alpha-aminoacyl-[peptide] [RHEA:23904]
  an S-substituted glutathione + H2O = an S-substituted L-cysteinylglycine + L-glutamate [RHEA:59468]
Member: glutathione gamma-glutamate hydrolase (EC 3.4.19.13); gamma-glutamyltransferase (EC 2.3.2.2). Genes: ggt1a (A0A6J2QC30)
  glutathione + H2O = L-cysteinylglycine + L-glutamate [RHEA:28807]
  an S-substituted glutathione + H2O = an S-substituted L-cysteinylglycine + L-glutamate [RHEA:59468]
  an N-terminal (5-L-glutamyl)-[peptide] + an alpha-amino acid = 5-L-glutamyl amino acid + an N-terminal L-alpha-aminoacyl-[peptide] [RHEA:23904]
Member: glutathione gamma-glutamate hydrolase (EC 3.4.19.13); gamma-glutamyltransferase (EC 2.3.2.2). Genes: LOC115008574 (A0A6J2PS18)
  an S-substituted glutathione + H2O = an S-substituted L-cysteinylglycine + L-glutamate [RHEA:59468]
  an N-terminal (5-L-glutamyl)-[peptide] + an alpha-amino acid = 5-L-glutamyl amino acid + an N-terminal L-alpha-aminoacyl-[peptide] [RHEA:23904]
  glutathione + H2O = L-cysteinylglycine + L-glutamate [RHEA:28807]
Member: glutathione gamma-glutamate hydrolase (EC 3.4.19.13); gamma-glutamyltransferase (EC 2.3.2.2). Genes: ggt1b (A0A6J2QU86)
  an S-substituted glutathione + H2O = an S-substituted L-cysteinylglycine + L-glutamate [RHEA:59468]
  glutathione + H2O = L-cysteinylglycine + L-glutamate [RHEA:28807]
  an N-terminal (5-L-glutamyl)-[peptide] + an alpha-amino acid = 5-L-glutamyl amino acid + an N-terminal L-alpha-aminoacyl-[peptide] [RHEA:23904]
